mevalonate pathway I

Organism: Oryza punctata
Source: OpunctataCyc enzyme list, placed on PMN pathways by enzyme name (computationally predicted pathway/genome database)

Identifier: PWY-922
Synonyms: isoprenoid pathway; MVA pathway; isopentenyl diphosphate biosynthesis; dimethylallyl diphosphate biosynthesis
Pathway class: Mevalonate Pathways
Part of: superpathway of geranylgeranyldiphosphate biosynthesis I (via mevalonate)
Linked pathways: 3-methylbut-3-en-1-yl diphosphate -> geranyl diphosphate biosynthesis; acetyl-CoA -> pyruvate decarboxylation to acetyl CoA; prenyl diphosphate -> trans, trans-farnesyl diphosphate biosynthesis; (2E,6E)-farnesyl diphosphate -> superpathway of ergosterol biosynthesis I
Evidence in the reference record: computational

Summary (from the reference record of this pathway):
General Information: The biosynthesis of 3-methylbut-3-en-1-yl diphosphate (IPP) occurs via two distinct routes: the mevalonate pathway I (MVA pathway, this pathway) and the methylerythritol phosphate pathway I (MEP pathway). In the former, IPP is synthesized from the condensation of three acetyl-CoA molecules; General background: The biosynthesis of isopentenyl pyrophosphate (IPP) occurs via two distinct routes: the mevalonate pathway (MVA pathway, this pathway) and the methylerythritol phosphate pathway I (MEP pathway) [PMID 10584331]. In the former, IPP is synthesized from the condensation of three acetyl-CoA molecules; in contrast the MEP pathway occurs via the condensation of pyruvate and D-glyceraldehyde 3-phosphate. For many years, the MVA pathway was considered to be the sole source of IPP in all living organisms, however, several inconsistencies led to the discovery of the MEP pathway in bacteria and plants. In the latter the MVA pathway is located in the cytosol whilst the MEP pathway is found in plastids [PMID 12735695]. In eukaryotic cells, the mevalonate pathway leads to phytosterol biosynthesis (plants), superpathway of ergosterol biosynthesis I and dolichols via the formation of farnesyl diphosphate (FPP). IPP from this pathway is also used to synthesize cytosolic geranylgeranyl diphosphate (GGPP) which is used (along with FPP) for the prenylation of proteins. In plants, the mevalonate pathway is also a source of isoprene units for the biosynthesis of a variety of terpenoids (cytokinins, brassinosteroids, sesquiterpenes, polyprenoids). However, the MVA pathway appears not to function independently from the MEP pathway but rather interacts through metabolic cross-talk [PMID 12736259]. About the pathway: This pathway described as mevalonat pathway displays the enzymatic steps that lead to mevalonate and the further conversion towards dimethylallyl pyrophosphate (DMPP) one of the crucial intermediates that give rise to several terpenoid and plant hormone pathways. Most of the enzymes characterized in Arabidopsis thaliana from this pathway have been demonstrated to be fully functional, largely through functional complementation of bacterial and yeast mutant strains. The first enzyme of the pathway, i.e. acetoacetyl (AcAc)-CoA thiolase (AACT; EC 2.3.1.9) that catalyzes the condensation of two acetyl-CoA to form acetoacetyl-CoA has not yet been identified in Arabidopsis. The following enzyme hydroxymethylglutaryl-CoA synthase (HMGS) catalyzes the formation of the thermodynamically favourable aldol condensation of one molecule of AcAc-CoA with acetyl-CoA to form one molecule of S-HMG-CoA [PMID 8566777]. The proposal that the conversion from acetyl-CoA to hydroxymethylglutaryl-CoA comprising two enzymatic steps is carried out by a single enzyme [PMID 1685759] [PMID 8123686] was not confirmed as the yeast mutant deficient in acetoacetyl-CoA thiolase could not be functionally complemented. The isolation and characterization of hydroxymethylglutaryl-CoA synthase from Brassica juncea indicates that those conversions are conducted by two independent proteins [PMID 15233626]. The last enzymatic step to form mevalonate is accomplished by hydroxymethylglutaryl-CoA (HMG-CoA) reductase, which are encoded in Arabidopsis by two genes HMG1 and HMG2 from which HMG1 forms two isoforms, HMGR1S and HMGR1L [PMID 10333388]. The enzyme is located within the Endoplasmatic Reticulum (ER) but has also been found within new and so far unidentified vesicular structures in the cytoplasm and within the vacuole of differentiated cotyledon cells [PMID 15618432]. The remaining steps towards DMPP comprise two phosphorylation steps to convert mevalonate to mevalonate-5-diphosphate [PMID 7958957] [PMID 10794536]. Following the ATP-dependent decarboxylation of mevalonate-5-diphosphate to generate isopentenyl-pyrophosphate (IPP) [PMID 10344201] the final enzyme of the pathway, isopentenyl-diphosphate delta-isomerase encoded by two genes (IPP1, IPP2) forms dimethylallyl pyrophosphate (DMPP) [PMID 9484444].

Steps:
1. 2 acetyl-CoA <=> acetoacetyl-CoA + coenzyme A (EC 2.3.1.16, 2.3.1.9; ACETYL-COA-ACETYLTRANSFER-RXN)
   enzyme: acetyl-CoA acetyltransferase, encoded by OPUNC09G02030, OPUNC01G00620
2. acetoacetyl-CoA + H2O + acetyl-CoA => H+ + coenzyme A + (S)-3-hydroxy-3-methylglutaryl-CoA (EC 2.3.3.10; HYDROXYMETHYLGLUTARYL-COA-SYNTHASE-RXN)
   enzyme: hydroxymethyl glutaryl-CoA synthase, encoded by OPUNC08G20530, OPUNC09G15220, OPUNC02G35210, OPUNC03G01370
3. 2 H+ + 2 NADPH + (S)-3-hydroxy-3-methylglutaryl-CoA <=> 2 NADP+ + coenzyme A + (R)-mevalonate (EC 1.1.1.34; 1.1.1.34-RXN)
   enzyme: hydroxymethylglutaryl-CoA reductase, encoded by OPUNC08G18400, OPUNC09G13370, OPUNC02G27590, OPUNC04G03990
4. (R)-mevalonate + ATP <=> H+ + (R)-5-phosphomevalonate + ADP (EC 2.7.1.36; MEVALONATE-KINASE-RXN)
   enzyme: mevalonate kinase, encoded by OPUNC10G05350
5. (R)-5-phosphomevalonate + ATP <=> (R)-mevalonate diphosphate + ADP (EC 2.7.4.2; PHOSPHOMEVALONATE-KINASE-RXN)
   enzyme: phosphomevalonate kinase, encoded by OPUNC03G10460
6. (R)-mevalonate diphosphate + ATP => phosphate + CO2 + 3-methylbut-3-en-1-yl diphosphate + ADP (EC 4.1.1.33; DIPHOSPHOMEVALONTE-DECARBOXYLASE-RXN)
   enzyme: diphosphomevalonate decarboxylase, encoded by OPUNC02G00250
7. 3-methylbut-3-en-1-yl diphosphate <=> prenyl diphosphate (EC 5.3.3.2; IPPISOM-RXN)
   enzyme: isopentenyl-diphosphate Delta-isomerase, encoded by OPUNC02G32820, OPUNC05G14520, OPUNC07G16590

Genes (16): OPUNC09G02030, OPUNC01G00620, OPUNC08G20530, OPUNC09G15220, OPUNC02G35210, OPUNC03G01370, OPUNC08G18400, OPUNC09G13370, OPUNC02G27590, OPUNC04G03990, OPUNC10G05350, OPUNC03G10460, OPUNC02G00250, OPUNC02G32820, OPUNC05G14520, OPUNC07G16590
